CTP biosynthesis via de novo pathway in Pipra filicauda

Class: Pyrimidine metabolism. Proteins placed by automatic annotation (unreviewed entries).

Sub-pathway: CTP from UDP
Step 2 of 2: CTP synthase (glutamine hydrolyzing) (EC 6.3.4.2). Genes: CTPS1 (A0A6J2GEV2), CTPS2 (A0A6J2I1R6)
  UTP + L-glutamine + ATP + H2O = CTP + L-glutamate + ADP + phosphate + 2 H(+) [RHEA:26426]
